One subsystem of EMBL GEMs unicellular cyanobacterium SU2, a genome-scale metabolic model of unicellular cyanobacterium SU2: 4 reactions and 9 genes.
The model file names no subsystems; reactions are grouped by the subsystem or pathway that their identifiers have in BiGG, VMH, KEGG or MetaCyc, so a group may be only a fragment of its pathway.

1. Methylglyoxal synthase, EC 4.2.3.3
   Dihydroxyacetone phosphate → Methylglyoxal + Phosphate  (cytosol)
   Genes: WP_085433435.1 (can also be spontaneous)

2. Aldose reductase (methylglyoxal), EC 1.1.1.-
   H+ + Methylglyoxal + Nicotinamide adenine dinucleotide phosphate - reduced → Acetol + Nicotinamide adenine dinucleotide phosphate  (cytosol)
   Genes: WP_085433547.1 or WP_085435276.1 or WP_085435872.1 or WP_085436349.1

3. Lactoylglutathione lyase, EC 4.4.1.5
   Reduced glutathione + Methylglyoxal → (R)-S-Lactoylglutathione  (cytosol)
   Genes: WP_085433786.1 or WP_085435874.1

4. Hydroxyacylglutathione hydrolase, EC 3.1.2.6
   H2O + (R)-S-Lactoylglutathione → Reduced glutathione + H+ + D-Lactate  (cytosol)
   Genes: WP_085432959.1 or WP_085433385.1

Genes: WP_085433547.1, WP_085435276.1, WP_085435872.1, WP_085436349.1, WP_085432959.1, WP_085433385.1, WP_085433786.1, WP_085435874.1, WP_085433435.1

Subsystem: Methylglyoxal Metabolism